A KEGG organism pathway
Organism: Lacticaseibacillus rhamnosus GG (Prokaryotes > Bacteria > Bacilli > Lacticaseibacillus)
The steps and any description are KEGG's general ones. This genome's genes are matched to them by orthology.

## Genes
* LRHM_0893: enolase [K01689; EC 4.2.1.11]
* LRHM_0899: exoribonuclease R [K12573; EC 3.1.13.1]
* LRHM_2435: RNA helicase [K05592; EC 5.6.2.7]
* LRHM_1001: DNA helicase RecQ [K03654; EC 5.6.2.4]
* LRHM_1330: DNA helicase RecQ [K03654; EC 5.6.2.4]
* LRHM_0849: conserved hypothetical protein [K18682; EC 3.1.-.-]
* LRHM_0906: putative hydrolase [K12574; EC 3.1.-.-]
* LRHM_1258: putative hydrolase [K12574; EC 3.1.-.-]
* LRHM_1286: putative hydrolase [K12574; EC 3.1.-.-]
* LRHM_1318: 6-phosphofructokinase [K00850; EC 2.7.1.11]
* LRHM_1541: chaperone protein DnaK [K04043]
* LRHM_2152: chaperonin GroEL [K04077; EC 5.6.1.7]
* LRHM_2496: polyphosphate kinase [K00937; EC 2.7.4.1]

This pathway is RNA degradation - Lacticaseibacillus rhamnosus GG.
KEGG pathway lrg03018
Class: Genetic Information Processing > Folding, sorting and degradation
